Sopen06g034990 targets
Solanum pennellii, PlantRegMap

Method: promoter scan with the factor's binding motif, no further support

Genes with the motif in their promoter (435):
Sopen03g019350, Sopen06g027450, Sopen09g036070, Sopen03g014510, Sopen02g019620, Sopen11g025040, Sopen01g047900, Sopen12g015660, Sopen06g034130, Sopen03g016130, Sopen04g012230, Sopen00g003680, Sopen11g013960, Sopen06g007840, Sopen00g002620, Sopen09g024800, Sopen12g015600, Sopen04g031070, Sopen00g007420, Sopen04g034660, Sopen09g022020, Sopen12g010650, Sopen12g033420, Sopen03g019520, Sopen02g008360,
Sopen06g011960, Sopen00g013680, Sopen12g011770, Sopen02g030670, Sopen03g039260, Sopen02g038100, Sopen04g026310, Sopen09g024930, Sopen06g007310, Sopen07g027610, Sopen07g030270, Sopen12g030910, Sopen07g001890, Sopen06g016480, Sopen06g005070, Sopen02g017730, Sopen05g030750, Sopen07g008330, Sopen11g009100, Sopen03g025980, Sopen01g030740, Sopen02g001590, Sopen06g004880, Sopen03g006160, Sopen05g015610,
Sopen03g014600, Sopen07g015920, Sopen06g017150, Sopen09g017050, Sopen07g026460, Sopen12g018200, Sopen01g049870, Sopen02g007550, Sopen02g003180, Sopen09g013260, Sopen10g004600, Sopen05g003190, Sopen09g016440, Sopen06g009470, Sopen04g016720, Sopen01g042400, Sopen06g010060, Sopen04g034370, Sopen02g038620, Sopen11g017010, Sopen11g010250, Sopen01g045360, Sopen08g007220, Sopen11g009220, Sopen09g005090,
Sopen06g010360, Sopen02g012040, Sopen09g007420, Sopen09g029010, Sopen01g019650, Sopen01g046790, Sopen08g011810, Sopen06g009240, Sopen02g007500, Sopen01g042390, Sopen02g007010, Sopen02g003770, Sopen07g011420, Sopen01g007320, Sopen07g006840, Sopen04g024210, Sopen00g001590, Sopen08g017550, Sopen12g026870, Sopen06g006430, Sopen02g030660, Sopen09g018610, Sopen06g001710, Sopen02g002180, Sopen03g018370,
Sopen06g035420, Sopen09g006510, Sopen05g015890, Sopen00g009940, Sopen07g001550, Sopen02g027970, Sopen00g008020, Sopen06g007530, Sopen04g035260, Sopen05g015520, Sopen04g016740, Sopen01g019230, Sopen00g012240, Sopen09g018920, Sopen01g030000, Sopen04g035800, Sopen03g015520, Sopen02g017260, Sopen04g014320, Sopen08g025640, Sopen07g007550, Sopen06g015890, Sopen07g010880, Sopen01g046800, Sopen10g025290,
Sopen07g008140, Sopen01g050960, Sopen09g012320, Sopen05g022190, Sopen01g023150, Sopen06g017760, Sopen01g032880, Sopen01g052770, Sopen04g006540, Sopen10g022750, Sopen02g003790, Sopen00g008810, Sopen08g019620, Sopen03g017550, Sopen03g027820, Sopen07g022170, Sopen10g034530, Sopen00g006890, Sopen00g006310, Sopen09g016640, Sopen10g005720, Sopen01g030820, Sopen05g032800, Sopen12g031410, Sopen04g024510,
Sopen05g024320, Sopen01g010550, Sopen06g025690, Sopen06g035670, Sopen11g015010, Sopen04g011570, Sopen12g020540, Sopen10g020290, Sopen02g016900, Sopen00g013320, Sopen01g015530, Sopen01g022880, Sopen03g036950, Sopen11g009340, Sopen09g011800, Sopen11g025140, Sopen01g054170, Sopen06g009940, Sopen05g022880, Sopen06g016690, Sopen05g010100, Sopen06g035500, Sopen11g007710, Sopen02g007220, Sopen04g022210,
Sopen01g047270, Sopen08g005930, Sopen01g035680, Sopen11g022420, Sopen06g008320, Sopen08g028660, Sopen03g006150, Sopen05g025260, Sopen01g030900, Sopen11g029470, Sopen00g006730, Sopen12g016950, Sopen12g015110, Sopen00g003570, Sopen03g020040, Sopen04g030390, Sopen02g029580, Sopen04g015580, Sopen00g004370, Sopen08g004330, Sopen11g015980, Sopen07g005570, Sopen03g025500, Sopen01g050600, Sopen07g004760,
Sopen12g029350, Sopen08g017570, Sopen04g016150, Sopen00g011280, Sopen12g008300, Sopen06g005620, Sopen11g026440, Sopen00g008590, Sopen11g019020, Sopen12g025690, Sopen01g049150, Sopen12g016500, Sopen07g007000, Sopen07g017780, Sopen05g033140, Sopen03g023760, Sopen03g029300, Sopen11g005630, Sopen03g011520, Sopen07g006830, Sopen00g001870, Sopen01g032340, Sopen12g010980, Sopen00g010360, Sopen10g019290,
Sopen07g015910, Sopen07g001540, Sopen00g005480, Sopen01g028120, Sopen10g033310, Sopen03g029650, Sopen06g031570, Sopen06g008800, Sopen07g019380, Sopen00g004420, Sopen10g032820, Sopen07g025850, Sopen11g018200, Sopen07g025750, Sopen10g014920, Sopen12g027700, Sopen09g014500, Sopen06g009290, Sopen00g011570, Sopen06g009480, Sopen10g017090, Sopen12g018110, Sopen01g050580, Sopen05g029300, Sopen01g008440,
Sopen03g008560, Sopen04g009130, Sopen03g024650, Sopen00g006300, Sopen02g011310, Sopen00g007490, Sopen02g007000, Sopen12g012200, Sopen02g028020, Sopen02g007230, Sopen02g012970, Sopen02g008660, Sopen06g025810, Sopen07g005180, Sopen12g019260, Sopen00g010990, Sopen11g015890, Sopen07g009530, Sopen06g016680, Sopen02g039140, Sopen02g027540, Sopen00g001940, Sopen10g016360, Sopen00g002610, Sopen12g021390,
Sopen06g035130, Sopen00g012150, Sopen12g012310, Sopen07g028260, Sopen00g004810, Sopen00g006560, Sopen03g031920, Sopen00g006680, Sopen03g020550, Sopen01g050440, Sopen00g003460, Sopen07g005050, Sopen00g012110, Sopen02g001840, Sopen10g008060, Sopen07g015470, Sopen12g010550, Sopen01g018220, Sopen03g025480, Sopen02g009000, Sopen03g031020, Sopen00g001390, Sopen03g011470, Sopen09g014280, Sopen04g018540,
Sopen02g027200, Sopen04g029670, Sopen02g011560, Sopen05g015670, Sopen00g002960, Sopen12g021110, Sopen04g022690, Sopen05g022050, Sopen00g001160, Sopen05g016210, Sopen01g023430, Sopen05g008480, Sopen05g028990, Sopen12g020480, Sopen00g001860, Sopen06g008930, Sopen09g002400, Sopen11g016970, Sopen06g006010, Sopen02g024450, Sopen04g001680, Sopen00g001600, Sopen01g023830, Sopen09g013660, Sopen11g018820,
Sopen06g009430, Sopen00g005470, Sopen05g034450, Sopen06g007520, Sopen00g005580, Sopen06g033900, Sopen07g015660, Sopen03g040690, Sopen09g023100, Sopen04g030160, Sopen01g018190, Sopen00g001530, Sopen08g017390, Sopen00g007020, Sopen00g002590, Sopen07g009520, Sopen05g014400, Sopen00g005120, Sopen00g014390, Sopen01g003480, Sopen01g038860, Sopen04g016300, Sopen03g013940, Sopen04g031810, Sopen05g026620,
Sopen06g007100, Sopen11g014070, Sopen09g006570, Sopen06g028520, Sopen00g005770, Sopen06g002440, Sopen04g034740, Sopen00g006570, Sopen07g021200, Sopen00g001560, Sopen00g002110, Sopen08g013410, Sopen01g014740, Sopen10g023360, Sopen07g028470, Sopen03g018500, Sopen08g002770, Sopen01g037400, Sopen06g010180, Sopen12g025090, Sopen09g025660, Sopen12g012190, Sopen11g010810, Sopen00g002210, Sopen08g020350,
Sopen09g018630, Sopen00g012800, Sopen01g046480, Sopen05g023910, Sopen03g028290, Sopen00g001220, Sopen04g018360, Sopen07g004900, Sopen07g022020, Sopen02g021410, Sopen02g030370, Sopen10g014930, Sopen12g016080, Sopen10g022260, Sopen03g025570, Sopen00g011010, Sopen09g023660, Sopen01g023610, Sopen12g011570, Sopen02g030650, Sopen10g005420, Sopen09g024790, Sopen12g016700, Sopen11g011640, Sopen00g002010,
Sopen06g001850, Sopen08g006440, Sopen12g009100, Sopen00g011230, Sopen11g022400, Sopen00g002790, Sopen12g024940, Sopen02g005760, Sopen07g017660, Sopen12g024360, Sopen03g003300, Sopen03g035690, Sopen09g003530, Sopen03g037470, Sopen07g028770, Sopen00g011640, Sopen10g018640, Sopen00g004390, Sopen08g012150, Sopen03g041520, Sopen11g018320, Sopen00g003500, Sopen02g030300, Sopen07g027730, Sopen02g007080,
Sopen00g003660, Sopen08g007240, Sopen07g025860, Sopen06g035920, Sopen06g028560, Sopen11g021680, Sopen08g010090, Sopen00g014370, Sopen08g011850, Sopen01g024860
